Glycine biosynthesis in Paracoccus sigandri

Class: Amino-acid biosynthesis. Proteins placed by automatic annotation (unreviewed entries).

Sub-pathway: glycine from L-serine
Step 1 of 1: glycine hydroxymethyltransferase (EC 2.1.2.1). Genes: glyA (D3P05_18760, A0A418ZZJ2), glyA (D3P05_09585, A0A419A7L1), glyA (D3P05_04985, A0A419A9X1)
  (6R)-5,10-methylene-5,6,7,8-tetrahydrofolate + glycine + H2O = (6S)-5,6,7,8-tetrahydrofolate + L-serine [RHEA:15481]
